Organism: Ramlibacter agri. Proteins placed by automatic annotation (unreviewed entries).

Sub-pathway: L-homoserine from L-aspartate
Step 1 of 3: aspartate kinase (EC 2.7.2.4). Genes: HHL11_15400 (A0A848H3J5)
  L-aspartate + ATP = 4-phospho-L-aspartate + ADP [RHEA:23776]
Step 2 of 3: aspartate-semialdehyde dehydrogenase (EC 1.2.1.11). Genes: asd (HHL11_24175, A0A848H8N1)
  L-aspartate 4-semialdehyde + phosphate + NADP(+) = 4-phospho-L-aspartate + NADPH + H(+) [RHEA:24284]

Sub-pathway: L-methionine from L-homocysteine (MetH route)
Step 1 of 1: methionine synthase (EC 2.1.1.13). Genes: metH (HHL11_01490, A0A848GYN1)
  (6S)-5-methyl-5,6,7,8-tetrahydrofolate + L-homocysteine = (6S)-5,6,7,8-tetrahydrofolate + L-methionine [RHEA:11172]

Sub-pathway: O-succinyl-L-homoserine from L-homoserine
Step 1 of 1: homoserine O-succinyltransferase (EC 2.3.1.46). Genes: metXS (HHL11_02270, A0A848GWP7)
  L-homoserine + succinyl-CoA = O-succinyl-L-homoserine + CoA [RHEA:22008]

Not placed at a step:
Other members. Genes: HHL11_19910 (A0A848H633), HHL11_27340 (A0A848H9P7)

Pathway: L-methionine biosynthesis via de novo pathway (amino-acid biosynthesis) in Ramlibacter agri.
